A KEGG organism pathway
Organism: Pseudoalteromonas piscicida (Prokaryotes > Bacteria > other Gammaproteobacteria > Pseudoalteromonas)
Projected from a reference pathway through KEGG orthologs, so not all of it need apply to this organism.

[Reactions]
* L-4-Hydroxyphenylglycine + L-Arginine + L-Serine => Nocardicin G. 5 ATP + 3 L-4-Hydroxyphenylglycine + L-Arginine + L-Serine + H2O <=> 5 AMP + 5 Diphosphate + Nocardicin G + L-4-Hydroxyphenylglycyl-L-arginine (R10880). Catalysed by MbtH protein: B1L02_23420.
* L-Aspartate => 4-Phospho-L-aspartate. ATP + L-Aspartate <=> ADP + 4-Phospho-L-aspartate (R00480, EC 2.7.2.4). Catalysed by aspartate kinase: B1L02_04010, B1L02_09490; bifunctional aspartokinase / homoserine dehydrogenase 1: B1L02_03530, B1L02_23375; bifunctional aspartokinase / homoserine dehydrogenase 2: B1L02_15595.
* Sulfate => Adenylyl sulfate. ATP + Sulfate <=> Diphosphate + Adenylyl sulfate (R00529, EC 2.7.7.4). Catalysed by sulfate adenylyltransferase subunit 1: B1L02_01540; sulfate adenylyltransferase subunit 2: B1L02_01545.
* Pyruvate + L-Aspartate 4-semialdehyde => (2S,4S)-4-Hydroxy-2,3,4,5-tetrahydrodipicolinate. L-Aspartate 4-semialdehyde + Pyruvate <=> (2S,4S)-4-Hydroxy-2,3,4,5-tetrahydrodipicolinate + H2O (R10147, EC 4.3.3.7). Catalysed by 4-hydroxy-tetrahydrodipicolinate synthase: B1L02_01265, dapA (B1L02_19950).
* (2S,4S)-4-Hydroxy-2,3,4,5-tetrahydrodipicolinate => 2,3,4,5-Tetrahydrodipicolinate. 2,3,4,5-Tetrahydrodipicolinate + NAD+ + H2O <=> (2S,4S)-4-Hydroxy-2,3,4,5-tetrahydrodipicolinate + NADH + H+ (R04198, EC 1.17.1.8). Catalysed by 4-hydroxy-tetrahydrodipicolinate reductase: B1L02_09785.
* (2S,4S)-4-Hydroxy-2,3,4,5-tetrahydrodipicolinate => 2,3,4,5-Tetrahydrodipicolinate. 2,3,4,5-Tetrahydrodipicolinate + NADP+ + H2O <=> (2S,4S)-4-Hydroxy-2,3,4,5-tetrahydrodipicolinate + NADPH + H+ (R04199, EC 1.17.1.8). Catalysed by 4-hydroxy-tetrahydrodipicolinate reductase: B1L02_09785.

[Other genes on the map]
* B1L02_11360: aspartate-semialdehyde dehydrogenase [K00133; EC 1.2.1.11]
* asd (B1L02_20600): aspartate-semialdehyde dehydrogenase [K00133; EC 1.2.1.11]

This pathway is Monobactam biosynthesis - Pseudoalteromonas piscicida.
KEGG pathway ppis00261
Class: Metabolism > Biosynthesis of other secondary metabolites
